One subsystem of EMBL GEMs Paenibacillus pinihumi DSM 23905 JCM 16419, a genome-scale metabolic model of Paenibacillus pinihumi DSM 23905 JCM 16419: 3 reactions and 2 genes.
The model file names no subsystems; reactions are grouped by the subsystem or pathway that their identifiers have in BiGG, VMH, KEGG or MetaCyc, so a group may be only a fragment of its pathway.

reaction | equation | compartment | EC | gene rule | PMID
Fatty acid  CoA ligase  hexadecanoate | ATP + CoA + Hexadecanoate (n-C16:0) → AMP + Palmitoyl-CoA (n-C16:0CoA) + Diphosphate | cytosol | 6.2.1.3 | WP_028561752.1 or WP_081667230.1 | -
Fatty acid  CoA ligase  hexadecenoate | ATP + CoA + Hexadecenoate (n-C16:1) → AMP + Hexadecenoyl-CoA (n-C16:1CoA) + Diphosphate | cytosol | - | WP_028561752.1 or WP_081667230.1 | -
Fatty acid  CoA ligase  octadecenoate | ATP + CoA + Octadecenoate (n-C18:1) → AMP + Octadecenoyl-CoA (n-C18:1CoA) + Diphosphate | cytosol | - | WP_028561752.1 or WP_081667230.1 | -

Subsystem: Fatty acid activation